Organism: Zonotrichia albicollis. Proteins placed by automatic annotation (unreviewed entries).

Sub-pathway: CDP-diacylglycerol from sn-glycerol 3-phosphate
Step 1 of 3: glycerol-3-phosphate 1-O-acyltransferase (EC 2.3.1.15). Genes: ENSZALG00000004246.1 (A0A8D2M7U5)
  sn-glycerol 3-phosphate + an acyl-CoA = a 1-acyl-sn-glycero-3-phosphate + CoA [RHEA:15325]
  sn-glycerol 3-phosphate + hexadecanoyl-CoA = 1-hexadecanoyl-sn-glycero-3-phosphate + CoA [RHEA:35723]
  sn-glycerol 3-phosphate + (9Z)-octadecenoyl-CoA = 1-(9Z-octadecenoyl)-sn-glycero-3-phosphate + CoA [RHEA:37199]
  dodecanoyl-CoA + sn-glycerol 3-phosphate = 1-dodecanoyl-sn-glycerol 3-phosphate + CoA [RHEA:35727]
  (9Z,12Z)-octadecadienoyl-CoA + sn-glycerol 3-phosphate = 1-(9Z,12Z)-octadecadienoyl-sn-glycero-3-phosphate + CoA [RHEA:37203]
  sn-glycerol 3-phosphate + octadecanoyl-CoA = 1-octadecanoyl-sn-glycero-3-phosphate + CoA [RHEA:37195]
  1-acyl-sn-glycero-3-phospho-(1'-sn-glycerol) + an acyl-CoA = a 1,2-diacyl-sn-glycero-3-phospho-(1'-sn-glycerol) + CoA [RHEA:33203]
Step 3 of 3: phosphatidate cytidylyltransferase (EC 2.7.7.41). Genes: TAMM41 (A0A8D2N4Q3)
  a 1,2-diacyl-sn-glycero-3-phosphate + CTP + H(+) = a CDP-1,2-diacyl-sn-glycerol + diphosphate [RHEA:16229]
Step 3 of 3: phosphatidate cytidylyltransferase (EC 2.7.7.41). Genes: CDS1 (A0A8D2NG99)
  a 1,2-diacyl-sn-glycero-3-phosphate + CTP + H(+) = a CDP-1,2-diacyl-sn-glycerol + diphosphate [RHEA:16229]
  1-hexadecanoyl-2-(5Z,8Z,11Z,14Z-eicosatetraenoyl)-sn-glycero-3-phosphate + CTP + H(+) = 1-hexadecanoyl-2-(5Z,8Z,11Z,14Z-eicosatetraenoyl)-sn-glycero-3-cytidine-5'-diphosphate + diphosphate [RHEA:45652]
  1,2-di-(9Z-octadecenoyl)-sn-glycero-3-phosphate + CTP + H(+) = 1,2-di-(9Z-octadecenoyl)-sn-glycero-3-cytidine-5'-diphosphate + diphosphate [RHEA:45676]
  1-octadecanoyl-2-(5Z,8Z,11Z,14Z-eicosatetraenoyl)-sn-glycero-3-phosphate + CTP + H(+) = 1-octadecanoyl-2-(5Z,8Z,11Z,14Z-eicosatetraenoyl)-sn-glycero-3-cytidine-5'-diphosphate + diphosphate [RHEA:45648]
  1-octadecanoyl-2-(4Z,7Z,10Z,13Z,16Z,19Z-docosahexaenoyl)-sn-glycero-3-phosphate + CTP + H(+) = 1-octadecanoyl-2-(4Z,7Z,10Z,13Z,16Z,19Z-docosahexaenoyl)-sn-glycero-3-cytidine-5'-diphosphate + diphosphate [RHEA:45668]
  1,2-di-(9Z,12Z-octadecadienoyl)-sn-glycero-3-phosphate + CTP + H(+) = 1,2-di-(9Z,12Z-octadecadienoyl)-sn-glycero-3-cytidine-5'-diphosphate + diphosphate [RHEA:45672]
  1,2-di-(5Z,8Z,11Z,14Z)-eicosatetraenoyl-sn-glycero-3-phosphate + CTP + H(+) = 1,2-di-(5Z,8Z,11Z,14Z-eicosatetraenoyl)-sn-glycero-3-cytidine-5'-diphosphate + diphosphate [RHEA:45656]
  1-octadecanoyl-2-(9Z-octadecenoyl)-sn-glycero-3-phosphate + CTP + H(+) = 1-octadecanoyl-2-(9Z-octadecenoyl)-sn-glycero-3-cytidine-5'-diphosphate + diphosphate [RHEA:45664]
  1-octadecanoyl-2-(9Z,12Z-octadecadienoyl)-sn-glycero-3-phosphate + CTP + H(+) = 1-octadecanoyl-2-(9Z,12Z-octadecadienoyl)-sn-glycero-3-cytidine-5'-diphosphate + diphosphate [RHEA:45660]
Step 3 of 3: phosphatidate cytidylyltransferase (EC 2.7.7.41). Genes: CDS1 (A0A8D2NB65)
  a 1,2-diacyl-sn-glycero-3-phosphate + CTP + H(+) = a CDP-1,2-diacyl-sn-glycerol + diphosphate [RHEA:16229]
  1-hexadecanoyl-2-(5Z,8Z,11Z,14Z-eicosatetraenoyl)-sn-glycero-3-phosphate + CTP + H(+) = 1-hexadecanoyl-2-(5Z,8Z,11Z,14Z-eicosatetraenoyl)-sn-glycero-3-cytidine-5'-diphosphate + diphosphate [RHEA:45652]
  1,2-di-(9Z-octadecenoyl)-sn-glycero-3-phosphate + CTP + H(+) = 1,2-di-(9Z-octadecenoyl)-sn-glycero-3-cytidine-5'-diphosphate + diphosphate [RHEA:45676]
  1-octadecanoyl-2-(4Z,7Z,10Z,13Z,16Z,19Z-docosahexaenoyl)-sn-glycero-3-phosphate + CTP + H(+) = 1-octadecanoyl-2-(4Z,7Z,10Z,13Z,16Z,19Z-docosahexaenoyl)-sn-glycero-3-cytidine-5'-diphosphate + diphosphate [RHEA:45668]
  1,2-di-(9Z,12Z-octadecadienoyl)-sn-glycero-3-phosphate + CTP + H(+) = 1,2-di-(9Z,12Z-octadecadienoyl)-sn-glycero-3-cytidine-5'-diphosphate + diphosphate [RHEA:45672]
  1-octadecanoyl-2-(5Z,8Z,11Z,14Z-eicosatetraenoyl)-sn-glycero-3-phosphate + CTP + H(+) = 1-octadecanoyl-2-(5Z,8Z,11Z,14Z-eicosatetraenoyl)-sn-glycero-3-cytidine-5'-diphosphate + diphosphate [RHEA:45648]
  1,2-di-(5Z,8Z,11Z,14Z)-eicosatetraenoyl-sn-glycero-3-phosphate + CTP + H(+) = 1,2-di-(5Z,8Z,11Z,14Z-eicosatetraenoyl)-sn-glycero-3-cytidine-5'-diphosphate + diphosphate [RHEA:45656]
  1-octadecanoyl-2-(9Z,12Z-octadecadienoyl)-sn-glycero-3-phosphate + CTP + H(+) = 1-octadecanoyl-2-(9Z,12Z-octadecadienoyl)-sn-glycero-3-cytidine-5'-diphosphate + diphosphate [RHEA:45660]
  1-octadecanoyl-2-(9Z-octadecenoyl)-sn-glycero-3-phosphate + CTP + H(+) = 1-octadecanoyl-2-(9Z-octadecenoyl)-sn-glycero-3-cytidine-5'-diphosphate + diphosphate [RHEA:45664]

Not placed at a step:
Other members. Genes: CDS2 (A0A8D2LXM2)

Pathway: CDP-diacylglycerol biosynthesis (phospholipid metabolism) in Zonotrichia albicollis.
